Organism: Fragaria vesca
Source: MapMan bin assignment (PLAZA 5.0)

Genes assigned to this bin (2):
- FvH4_5g07110
- FvH4_5g08990

MapMan bin: Protein translocation > mitochondrion > inner mitochondrion membrane TIM22 insertion system > component Tim8
Identifier: 23.2.4.2
Parent bin: Protein translocation > mitochondrion > inner mitochondrion membrane TIM22 insertion system
